One subsystem of EMBL GEMs Symbiobacterium thermophilum IAM 14863 IAM14863, a genome-scale metabolic model of Symbiobacterium thermophilum IAM 14863 IAM14863: 3 reactions and 3 genes.
The model file names no subsystems; reactions are grouped by the subsystem or pathway that their identifiers have in BiGG, VMH, KEGG or MetaCyc, so a group may be only a fragment of its pathway.

1. HSDx, EC 1.1.1.3
   L-Homoserine + NAD+ <=> L-Aspartate 4-semialdehyde + H+ + NADH  (cytosol)
   Genes: WP_011196858.1

2. L-allo-Threonine Aldolase, EC 4.1.2.5
   L-Allo-threonine => Acetaldehyde + Glycine  (cytosol)
   Genes: WP_011196044.1 or WP_011196526.1

3. Threonine aldolase, EC 4.1.2.5
   L-Threonine => Acetaldehyde + Glycine  (cytosol)
   Genes: WP_011196044.1 or WP_011196526.1

Genes: WP_011196858.1, WP_011196044.1, WP_011196526.1

Subsystem: Glycine, serine, alanine, and threonine metabolism